Protein neddylation in Batrachochytrium dendrobatidis JAM81

Class: Protein modification. Proteins placed by automatic annotation (unreviewed entries).

Other members. Genes: BATDEDRAFT_36669 (F4NWW1), BATDEDRAFT_19393 (F4P2C8)
